Alanine and Aspartate Metabolism in Quasibacillus thermotolerans SGZ 8
Subsystem of EMBL GEMs Quasibacillus thermotolerans SGZ 8, a genome-scale metabolic model of Quasibacillus thermotolerans SGZ 8. It holds 6 reactions and 9 genes.
The model file names no subsystems; reactions are grouped by the subsystem or pathway that their identifiers have in BiGG, VMH, KEGG or MetaCyc, so a group may be only a fragment of its pathway.

1. Alanine racemase, EC 5.1.1.1
   L-Alanine ⇌ D-Alanine  (cytosol)
   Genes: WP_039230203.1

2. L-alanine transaminase, EC 2.6.1.2
   2-Oxoglutarate + L-Alanine ⇌ L-Glutamate + Pyruvate  (cytosol)
   Genes: WP_039235097.1 or WP_083965925.1

3. Aspartate transaminase, EC 2.6.1.1
   2-Oxoglutarate + L-Aspartate ⇌ L-Glutamate + Oxaloacetate  (cytosol)
   Genes: WP_039230285.1 or WP_039237788.1

4. L-asparaginase, EC 3.5.1.38
   L-Asparagine + H2O → L-Aspartate + Ammonium  (cytosol)
   Genes: WP_039237744.1

5. Asparagine synthase (glutamine-hydrolysing), EC 6.3.5.4
   L-Aspartate + ATP + L-Glutamine + H2O → AMP + L-Asparagine + L-Glutamate + H+ + Diphosphate  (cytosol)
   Genes: WP_039236702.1 or WP_039237687.1

6. L-aspartate oxidase, EC 1.4.3.2
   L-Aspartate + H2O + O2 → Hydrogen peroxide + Ammonium + Oxaloacetate  (cytosol)
   Genes: WP_046128494.1

Genes: WP_039230203.1, WP_039235097.1, WP_083965925.1, WP_039237744.1, WP_039236702.1, WP_039237687.1, WP_046128494.1, WP_039230285.1, WP_039237788.1